# Mismatch repair - Dickeya aquatica
KEGG pathway daq03430
Organism: Dickeya aquatica (Prokaryotes > Bacteria > Enterobacteria > Dickeya)
The steps and any description are KEGG's general ones. This genome's genes are matched to them by orthology.
Class: Genetic Information Processing > Replication and repair

## Genes
mutS (DAQ1742_03302): DNA mismatch repair protein MutS [K03555]
mutL (DAQ1742_03946): DNA mismatch repair protein MutL [K03572]
mutH (DAQ1742_03362): DNA mismatch repair endonuclease MutH [K03573]
uvrD (DAQ1742_04198): ATP-dependent DNA helicase UvrD/PcrA [K03657; EC 5.6.2.4]
sbcB (DAQ1742_02110): Exodeoxyribonuclease I [K01141; EC 3.1.11.1]
xseA (DAQ1742_01115): Exodeoxyribonuclease VII large subunit [K03601; EC 3.1.11.6]
xseB (DAQ1742_03228): Exodeoxyribonuclease VII small subunit [K03602; EC 3.1.11.6]
recJ (DAQ1742_00748): Single-stranded-DNA-specific exonuclease RecJ [K07462; EC 3.1.-.-]
ssb (DAQ1742_03738): Single-stranded DNA-binding protein [K03111]
DAQ1742_01284: Putative single stranded DNA-binding protein of prophage [K03111]
dnaE (DAQ1742_03310): DNA polymerase III alpha subunit [K02337; EC 2.7.7.7]
dnaN (DAQ1742_04435): DNA polymerase III beta subunit [K02338; EC 2.7.7.7]
dnaX (DAQ1742_03133): DNA polymerase III subunits gamma and tau [K02343; EC 2.7.7.7]
holA (DAQ1742_03045): DNA polymerase III delta subunit [K02340; EC 2.7.7.7]
holB (DAQ1742_02835): DNA polymerase III delta prime subunit [K02341; EC 2.7.7.7]
dnaQ (DAQ1742_00990): DNA polymerase III epsilon subunit [K02342; EC 2.7.7.7]
holE (DAQ1742_02289): DNA polymerase III theta subunit [K02345; EC 2.7.7.7]
holC (DAQ1742_00494): DNA polymerase III chi subunit [K02339; EC 2.7.7.7]
holD (DAQ1742_00725): DNA polymerase III psi subunit [K02344; EC 2.7.7.7]
ligA (DAQ1742_03569): DNA ligase [K01972; EC 6.5.1.2]
ligB (DAQ1742_00043): DNA ligase, LigB [K01972; EC 6.5.1.2]
DAQ1742_01910: Methyl-directed repair DNA adenine methylase [K06223; EC 2.1.1.72]
dam (DAQ1742_04124): Methyl-directed repair DNA adenine methylase [K06223; EC 2.1.1.72]
